ecModel_batch_curated (Yeast-Species-GEMs, ec_Schizosaccharomyces_pombe_GEM): Inositol phosphate metabolism (part 2 of 2)
Organism: Schizosaccharomyces pombe
223 reactions and 16 genes.

- H2O [Golgi membrane] + 1-phosphatidyl-1D-myo-inositol 4-phosphate (1-18:1, 2-18:1) [Golgi membrane] + 2.5253e-05 prot_O60162 [cytoplasm] -> phosphate [Golgi membrane] + 1-phosphatidyl-1D-myo-inositol (1-18:1, 2-18:1) [Golgi membrane]. PI 4-P phosphatase (1-18:1, 2-18:1), Golgi membrane (No1), encoded by YG23_SCHPO.
- H2O [endoplasmic reticulum membrane] + 1-phosphatidyl-1D-myo-inositol 4-phosphate (1-16:0, 2-16:1) [endoplasmic reticulum membrane] + 2.5253e-05 prot_O60162 [cytoplasm] -> phosphate [endoplasmic reticulum membrane] + 1-phosphatidyl-1D-myo-inositol (1-16:0, 2-16:1) [endoplasmic reticulum membrane]. PI 4-P phosphatase (1-16:0, 2-16:1), ER membrane (No1), encoded by YG23_SCHPO.
- H2O [endoplasmic reticulum membrane] + 1-phosphatidyl-1D-myo-inositol 4-phosphate (1-16:1, 2-16:1) [endoplasmic reticulum membrane] + 2.5253e-05 prot_O60162 [cytoplasm] -> phosphate [endoplasmic reticulum membrane] + 1-phosphatidyl-1D-myo-inositol (1-16:1, 2-16:1) [endoplasmic reticulum membrane]. PI 4-P phosphatase (1-16:1, 2-16:1), ER membrane (No1), encoded by YG23_SCHPO.
- H2O [endoplasmic reticulum membrane] + 1-phosphatidyl-1D-myo-inositol 4-phosphate (1-18:0, 2-16:1) [endoplasmic reticulum membrane] + 2.5253e-05 prot_O60162 [cytoplasm] -> phosphate [endoplasmic reticulum membrane] + 1-phosphatidyl-1D-myo-inositol (1-18:0, 2-16:1) [endoplasmic reticulum membrane]. PI 4-P phosphatase (1-18:0, 2-16:1), ER membrane (No1), encoded by YG23_SCHPO.
- H2O [endoplasmic reticulum membrane] + 1-phosphatidyl-1D-myo-inositol 4-phosphate (1-18:1, 2-16:1) [endoplasmic reticulum membrane] + 2.5253e-05 prot_O60162 [cytoplasm] -> phosphate [endoplasmic reticulum membrane] + 1-phosphatidyl-1D-myo-inositol (1-18:1, 2-16:1) [endoplasmic reticulum membrane]. PI 4-P phosphatase (1-18:1, 2-16:1), ER membrane (No1), encoded by YG23_SCHPO.
- H2O [endoplasmic reticulum membrane] + 1-phosphatidyl-1D-myo-inositol 4-phosphate (1-16:0, 2-18:1) [endoplasmic reticulum membrane] + 2.5253e-05 prot_O60162 [cytoplasm] -> phosphate [endoplasmic reticulum membrane] + 1-phosphatidyl-1D-myo-inositol (1-16:0, 2-18:1) [endoplasmic reticulum membrane]. PI 4-P phosphatase (1-16:0, 2-18:1), ER membrane (No1), encoded by YG23_SCHPO.
- H2O [endoplasmic reticulum membrane] + 1-phosphatidyl-1D-myo-inositol 4-phosphate (1-16:1, 2-18:1) [endoplasmic reticulum membrane] + 2.5253e-05 prot_O60162 [cytoplasm] -> phosphate [endoplasmic reticulum membrane] + 1-phosphatidyl-1D-myo-inositol (1-16:1, 2-18:1) [endoplasmic reticulum membrane]. PI 4-P phosphatase (1-16:1, 2-18:1), ER membrane (No1), encoded by YG23_SCHPO.
- H2O [endoplasmic reticulum membrane] + 1-phosphatidyl-1D-myo-inositol 4-phosphate (1-18:0, 2-18:1) [endoplasmic reticulum membrane] + 2.5253e-05 prot_O60162 [cytoplasm] -> phosphate [endoplasmic reticulum membrane] + 1-phosphatidyl-1D-myo-inositol (1-18:0, 2-18:1) [endoplasmic reticulum membrane]. PI 4-P phosphatase (1-18:0, 2-18:1), ER membrane (No1), encoded by YG23_SCHPO.
- H2O [endoplasmic reticulum membrane] + 1-phosphatidyl-1D-myo-inositol 4-phosphate (1-18:1, 2-18:1) [endoplasmic reticulum membrane] + 2.5253e-05 prot_O60162 [cytoplasm] -> phosphate [endoplasmic reticulum membrane] + 1-phosphatidyl-1D-myo-inositol (1-18:1, 2-18:1) [endoplasmic reticulum membrane]. PI 4-P phosphatase (1-18:1, 2-18:1), ER membrane (No1), encoded by YG23_SCHPO.
- H2O [cell envelope] + 1-phosphatidyl-1D-myo-inositol 3,5-bisphosphate (1-16:0, 2-16:1) [cell envelope] + 2.5253e-05 prot_O43001 [cytoplasm] -> 1-phosphatidyl-1D-myo-inositol 3-phosphate (1-16:0, 2-16:1) [cell envelope] + phosphate [cell envelope]. PI 3,5-P2 phosphatase (1-16:0, 2-16:1), cell envelope (No1), encoded by SYJ1_SCHPO.
- H2O [cell envelope] + 1-phosphatidyl-1D-myo-inositol 3-phosphate (1-16:0, 2-16:1) [cell envelope] + 2.5253e-05 prot_O43001 [cytoplasm] -> 1-phosphatidyl-1D-myo-inositol (1-16:0, 2-16:1) [cell envelope] + phosphate [cell envelope]. PI 3-P phosphatase (1-16:0, 2-16:1), cell envelope (No1), encoded by SYJ1_SCHPO.
- ATP + 1-phosphatidyl-1D-myo-inositol (1-16:0, 2-16:1) -> pmet_r_2820 in the cell envelope. phosphatidylinositol 4-kinase (1-16:0, 2-16:1), cell envelope (arm), encoded by LSB6_SCHPO or STT4_SCHPO.
- pmet_r_2820 [cell envelope] + 0.00010028 prot_Q9UT42 [cytoplasm] -> H+ [cell envelope] + ADP [cell envelope] + 1-phosphatidyl-1D-myo-inositol 4-phosphate (1-16:0, 2-16:1) [cell envelope]. phosphatidylinositol 4-kinase (1-16:0, 2-16:1), cell envelope (No1), encoded by LSB6_SCHPO.
- ATP [cell envelope] + 1-phosphatidyl-1D-myo-inositol 4-phosphate (1-16:0, 2-16:1) [cell envelope] + 0.00015525 prot_O13853 [cytoplasm] -> H+ [cell envelope] + ADP [cell envelope] + 1-phosphatidyl-1D-myo-inositol 4,5-bisphosphate (1-16:0, 2-16:1) [cell envelope]. PI 4-P 5-kinase (1-16:0, 2-16:1), cell envelope (No1), encoded by ITS3_SCHPO.
- 1-phosphatidyl-1D-myo-inositol 4,5-bisphosphate (1-16:0, 2-16:1) [cell envelope] + H2O [cell envelope] + 2.5253e-05 prot_O43001 [cytoplasm] -> 1-phosphatidyl-1D-myo-inositol 4-phosphate (1-16:0, 2-16:1) [cell envelope] + phosphate [cell envelope]. PI 4,5-P2 phosphatase (1-16:0, 2-16:1), cell envelope (No1), encoded by SYJ1_SCHPO.
- 1-phosphatidyl-1D-myo-inositol 4-phosphate (1-16:0, 2-16:1) [cell envelope] + H2O [cell envelope] + 2.5253e-05 prot_O43001 [cytoplasm] -> 1-phosphatidyl-1D-myo-inositol (1-16:0, 2-16:1) [cell envelope] + phosphate [cell envelope]. PI 4-P phosphatase (1-16:0, 2-16:1), cell envelope (No1), encoded by SYJ1_SCHPO.
- pmet_r_2820 [cell envelope] + 0.00010028 prot_Q9USR3 [cytoplasm] -> H+ [cell envelope] + ADP [cell envelope] + 1-phosphatidyl-1D-myo-inositol 4-phosphate (1-16:0, 2-16:1) [cell envelope]. phosphatidylinositol 4-kinase (1-16:0, 2-16:1), cell envelope (No2), encoded by STT4_SCHPO.
- H2O [cell envelope] + 1-phosphatidyl-1D-myo-inositol 3,5-bisphosphate (1-16:1, 2-16:1) [cell envelope] + 2.5253e-05 prot_O43001 [cytoplasm] -> phosphate [cell envelope] + 1-phosphatidyl-1D-myo-inositol 3-phosphate (1-16:1, 2-16:1) [cell envelope]. PI 3,5-P2 phosphatase (1-16:1, 2-16:1), cell envelope (No1), encoded by SYJ1_SCHPO.
- H2O [cell envelope] + 1-phosphatidyl-1D-myo-inositol 3-phosphate (1-16:1, 2-16:1) [cell envelope] + 2.5253e-05 prot_O43001 [cytoplasm] -> 1-phosphatidyl-1D-myo-inositol (1-16:1, 2-16:1) [cell envelope] + phosphate [cell envelope]. PI 3-P phosphatase (1-16:1, 2-16:1), cell envelope (No1), encoded by SYJ1_SCHPO.
- ATP + 1-phosphatidyl-1D-myo-inositol (1-16:1, 2-16:1) -> pmet_r_2821 in the cell envelope. phosphatidylinositol 4-kinase (1-16:1, 2-16:1), cell envelope (arm), encoded by LSB6_SCHPO or STT4_SCHPO.
- 0.00010028 prot_Q9UT42 [cytoplasm] + pmet_r_2821 [cell envelope] -> H+ [cell envelope] + ADP [cell envelope] + 1-phosphatidyl-1D-myo-inositol 4-phosphate (1-16:1, 2-16:1) [cell envelope]. phosphatidylinositol 4-kinase (1-16:1, 2-16:1), cell envelope (No1), encoded by LSB6_SCHPO.
- ATP [cell envelope] + 1-phosphatidyl-1D-myo-inositol 4-phosphate (1-16:1, 2-16:1) [cell envelope] + 0.00015525 prot_O13853 [cytoplasm] -> H+ [cell envelope] + ADP [cell envelope] + 1-phosphatidyl-1D-myo-inositol 4,5-bisphosphate (1-16:1, 2-16:1) [cell envelope]. PI 4-P 5-kinase (1-16:1, 2-16:1), cell envelope (No1), encoded by ITS3_SCHPO.
- 1-phosphatidyl-1D-myo-inositol 4,5-bisphosphate (1-16:1, 2-16:1) [cell envelope] + H2O [cell envelope] + 2.5253e-05 prot_O43001 [cytoplasm] -> 1-phosphatidyl-1D-myo-inositol 4-phosphate (1-16:1, 2-16:1) [cell envelope] + phosphate [cell envelope]. PI 4,5-P2 phosphatase (1-16:1, 2-16:1), cell envelope (No1), encoded by SYJ1_SCHPO.
- 1-phosphatidyl-1D-myo-inositol 4-phosphate (1-16:1, 2-16:1) [cell envelope] + H2O [cell envelope] + 2.5253e-05 prot_O43001 [cytoplasm] -> 1-phosphatidyl-1D-myo-inositol (1-16:1, 2-16:1) [cell envelope] + phosphate [cell envelope]. PI 4-P phosphatase (1-16:1, 2-16:1), cell envelope (No1), encoded by SYJ1_SCHPO.
- 0.00010028 prot_Q9USR3 [cytoplasm] + pmet_r_2821 [cell envelope] -> H+ [cell envelope] + ADP [cell envelope] + 1-phosphatidyl-1D-myo-inositol 4-phosphate (1-16:1, 2-16:1) [cell envelope]. phosphatidylinositol 4-kinase (1-16:1, 2-16:1), cell envelope (No2), encoded by STT4_SCHPO.
- H2O [cell envelope] + 1-phosphatidyl-1D-myo-inositol 3,5-bisphosphate (1-18:0, 2-16:1) [cell envelope] + 2.5253e-05 prot_O43001 [cytoplasm] -> phosphate [cell envelope] + 1-phosphatidyl-1D-myo-inositol 3-phosphate (1-18:0, 2-16:1) [cell envelope]. PI 3,5-P2 phosphatase (1-18:0, 2-16:1), cell envelope (No1), encoded by SYJ1_SCHPO.
- H2O [cell envelope] + 1-phosphatidyl-1D-myo-inositol 3-phosphate (1-18:0, 2-16:1) [cell envelope] + 2.5253e-05 prot_O43001 [cytoplasm] -> 1-phosphatidyl-1D-myo-inositol (1-18:0, 2-16:1) [cell envelope] + phosphate [cell envelope]. PI 3-P phosphatase (1-18:0, 2-16:1), cell envelope (No1), encoded by SYJ1_SCHPO.
- ATP + 1-phosphatidyl-1D-myo-inositol (1-18:0, 2-16:1) -> pmet_r_2822 in the cell envelope. phosphatidylinositol 4-kinase (1-18:0, 2-16:1), cell envelope (arm), encoded by LSB6_SCHPO or STT4_SCHPO.
- 0.00010028 prot_Q9UT42 [cytoplasm] + pmet_r_2822 [cell envelope] -> H+ [cell envelope] + ADP [cell envelope] + 1-phosphatidyl-1D-myo-inositol 4-phosphate (1-18:0, 2-16:1) [cell envelope]. phosphatidylinositol 4-kinase (1-18:0, 2-16:1), cell envelope (No1), encoded by LSB6_SCHPO.
- ATP [cell envelope] + 1-phosphatidyl-1D-myo-inositol 4-phosphate (1-18:0, 2-16:1) [cell envelope] + 0.00015525 prot_O13853 [cytoplasm] -> H+ [cell envelope] + ADP [cell envelope] + 1-phosphatidyl-1D-myo-inositol 4,5-bisphosphate (1-18:0, 2-16:1) [cell envelope]. PI 4-P 5-kinase (1-18:0, 2-16:1), cell envelope (No1), encoded by ITS3_SCHPO.
- 1-phosphatidyl-1D-myo-inositol 4,5-bisphosphate (1-18:0, 2-16:1) [cell envelope] + H2O [cell envelope] + 2.5253e-05 prot_O43001 [cytoplasm] -> 1-phosphatidyl-1D-myo-inositol 4-phosphate (1-18:0, 2-16:1) [cell envelope] + phosphate [cell envelope]. PI 4,5-P2 phosphatase (1-18:0, 2-16:1), cell envelope (No1), encoded by SYJ1_SCHPO.
- 1-phosphatidyl-1D-myo-inositol 4-phosphate (1-18:0, 2-16:1) [cell envelope] + H2O [cell envelope] + 2.5253e-05 prot_O43001 [cytoplasm] -> 1-phosphatidyl-1D-myo-inositol (1-18:0, 2-16:1) [cell envelope] + phosphate [cell envelope]. PI 4-P phosphatase (1-18:0, 2-16:1), cell envelope (No1), encoded by SYJ1_SCHPO.
- 0.00010028 prot_Q9USR3 [cytoplasm] + pmet_r_2822 [cell envelope] -> H+ [cell envelope] + ADP [cell envelope] + 1-phosphatidyl-1D-myo-inositol 4-phosphate (1-18:0, 2-16:1) [cell envelope]. phosphatidylinositol 4-kinase (1-18:0, 2-16:1), cell envelope (No2), encoded by STT4_SCHPO.
- H2O [cell envelope] + 1-phosphatidyl-1D-myo-inositol 3,5-bisphosphate (1-18:1, 2-16:1) [cell envelope] + 2.5253e-05 prot_O43001 [cytoplasm] -> phosphate [cell envelope] + 1-phosphatidyl-1D-myo-inositol 3-phosphate (1-18:1, 2-16:1) [cell envelope]. PI 3,5-P2 phosphatase (1-18:1, 2-16:1), cell envelope (No1), encoded by SYJ1_SCHPO.
- H2O [cell envelope] + 1-phosphatidyl-1D-myo-inositol 3-phosphate (1-18:1, 2-16:1) [cell envelope] + 2.5253e-05 prot_O43001 [cytoplasm] -> 1-phosphatidyl-1D-myo-inositol (1-18:1, 2-16:1) [cell envelope] + phosphate [cell envelope]. PI 3-P phosphatase (1-18:1, 2-16:1), cell envelope (No1), encoded by SYJ1_SCHPO.
- ATP + 1-phosphatidyl-1D-myo-inositol (1-18:1, 2-16:1) -> pmet_r_2823 in the cell envelope. phosphatidylinositol 4-kinase (1-18:1, 2-16:1), cell envelope (arm), encoded by LSB6_SCHPO or STT4_SCHPO.
- 0.00010028 prot_Q9UT42 [cytoplasm] + pmet_r_2823 [cell envelope] -> H+ [cell envelope] + ADP [cell envelope] + 1-phosphatidyl-1D-myo-inositol 4-phosphate (1-18:1, 2-16:1) [cell envelope]. phosphatidylinositol 4-kinase (1-18:1, 2-16:1), cell envelope (No1), encoded by LSB6_SCHPO.
- ATP [cell envelope] + 1-phosphatidyl-1D-myo-inositol 4-phosphate (1-18:1, 2-16:1) [cell envelope] + 0.00015525 prot_O13853 [cytoplasm] -> H+ [cell envelope] + ADP [cell envelope] + 1-phosphatidyl-1D-myo-inositol 4,5-bisphosphate (1-18:1, 2-16:1) [cell envelope]. PI 4-P 5-kinase (1-18:1, 2-16:1), cell envelope (No1), encoded by ITS3_SCHPO.
- 1-phosphatidyl-1D-myo-inositol 4,5-bisphosphate (1-18:1, 2-16:1) [cell envelope] + H2O [cell envelope] + 2.5253e-05 prot_O43001 [cytoplasm] -> 1-phosphatidyl-1D-myo-inositol 4-phosphate (1-18:1, 2-16:1) [cell envelope] + phosphate [cell envelope]. PI 4,5-P2 phosphatase (1-18:1, 2-16:1), cell envelope (No1), encoded by SYJ1_SCHPO.
- 1-phosphatidyl-1D-myo-inositol 4-phosphate (1-18:1, 2-16:1) [cell envelope] + H2O [cell envelope] + 2.5253e-05 prot_O43001 [cytoplasm] -> 1-phosphatidyl-1D-myo-inositol (1-18:1, 2-16:1) [cell envelope] + phosphate [cell envelope]. PI 4-P phosphatase (1-18:1, 2-16:1), cell envelope (No1), encoded by SYJ1_SCHPO.
- 0.00010028 prot_Q9USR3 [cytoplasm] + pmet_r_2823 [cell envelope] -> H+ [cell envelope] + ADP [cell envelope] + 1-phosphatidyl-1D-myo-inositol 4-phosphate (1-18:1, 2-16:1) [cell envelope]. phosphatidylinositol 4-kinase (1-18:1, 2-16:1), cell envelope (No2), encoded by STT4_SCHPO.
- H2O [cell envelope] + 1-phosphatidyl-1D-myo-inositol 3,5-bisphosphate (1-16:0, 2-18:1) [cell envelope] + 2.5253e-05 prot_O43001 [cytoplasm] -> phosphate [cell envelope] + 1-phosphatidyl-1D-myo-inositol 3-phosphate (1-16:0, 2-18:1) [cell envelope]. PI 3,5-P2 phosphatase (1-16:0, 2-18:1), cell envelope (No1), encoded by SYJ1_SCHPO.
- H2O [cell envelope] + 1-phosphatidyl-1D-myo-inositol 3-phosphate (1-16:0, 2-18:1) [cell envelope] + 2.5253e-05 prot_O43001 [cytoplasm] -> 1-phosphatidyl-1D-myo-inositol (1-16:0, 2-18:1) [cell envelope] + phosphate [cell envelope]. PI 3-P phosphatase (1-16:0, 2-18:1), cell envelope (No1), encoded by SYJ1_SCHPO.
- ATP + 1-phosphatidyl-1D-myo-inositol (1-16:0, 2-18:1) -> pmet_r_2824 in the cell envelope. phosphatidylinositol 4-kinase (1-16:0, 2-18:1), cell envelope (arm), encoded by LSB6_SCHPO or STT4_SCHPO.
- 0.00010028 prot_Q9UT42 [cytoplasm] + pmet_r_2824 [cell envelope] -> H+ [cell envelope] + ADP [cell envelope] + 1-phosphatidyl-1D-myo-inositol 4-phosphate (1-16:0, 2-18:1) [cell envelope]. phosphatidylinositol 4-kinase (1-16:0, 2-18:1), cell envelope (No1), encoded by LSB6_SCHPO.
- ATP [cell envelope] + 1-phosphatidyl-1D-myo-inositol 4-phosphate (1-16:0, 2-18:1) [cell envelope] + 0.00015525 prot_O13853 [cytoplasm] -> H+ [cell envelope] + ADP [cell envelope] + 1-phosphatidyl-1D-myo-inositol 4,5-bisphosphate (1-16:0, 2-18:1) [cell envelope]. PI 4-P 5-kinase (1-16:0, 2-18:1), cell envelope (No1), encoded by ITS3_SCHPO.
- 1-phosphatidyl-1D-myo-inositol 4,5-bisphosphate (1-16:0, 2-18:1) [cell envelope] + H2O [cell envelope] + 2.5253e-05 prot_O43001 [cytoplasm] -> 1-phosphatidyl-1D-myo-inositol 4-phosphate (1-16:0, 2-18:1) [cell envelope] + phosphate [cell envelope]. PI 4,5-P2 phosphatase (1-16:0, 2-18:1), cell envelope (No1), encoded by SYJ1_SCHPO.
- 1-phosphatidyl-1D-myo-inositol 4-phosphate (1-16:0, 2-18:1) [cell envelope] + H2O [cell envelope] + 2.5253e-05 prot_O43001 [cytoplasm] -> 1-phosphatidyl-1D-myo-inositol (1-16:0, 2-18:1) [cell envelope] + phosphate [cell envelope]. PI 4-P phosphatase (1-16:0, 2-18:1), cell envelope (No1), encoded by SYJ1_SCHPO.
- 0.00010028 prot_Q9USR3 [cytoplasm] + pmet_r_2824 [cell envelope] -> H+ [cell envelope] + ADP [cell envelope] + 1-phosphatidyl-1D-myo-inositol 4-phosphate (1-16:0, 2-18:1) [cell envelope]. phosphatidylinositol 4-kinase (1-16:0, 2-18:1), cell envelope (No2), encoded by STT4_SCHPO.
- H2O [cell envelope] + 1-phosphatidyl-1D-myo-inositol 3,5-bisphosphate (1-16:1, 2-18:1) [cell envelope] + 2.5253e-05 prot_O43001 [cytoplasm] -> phosphate [cell envelope] + 1-phosphatidyl-1D-myo-inositol 3-phosphate (1-16:1, 2-18:1) [cell envelope]. PI 3,5-P2 phosphatase (1-16:1, 2-18:1), cell envelope (No1), encoded by SYJ1_SCHPO.
- H2O [cell envelope] + 1-phosphatidyl-1D-myo-inositol 3-phosphate (1-16:1, 2-18:1) [cell envelope] + 2.5253e-05 prot_O43001 [cytoplasm] -> 1-phosphatidyl-1D-myo-inositol (1-16:1, 2-18:1) [cell envelope] + phosphate [cell envelope]. PI 3-P phosphatase (1-16:1, 2-18:1), cell envelope (No1), encoded by SYJ1_SCHPO.
- ATP + 1-phosphatidyl-1D-myo-inositol (1-16:1, 2-18:1) -> pmet_r_2825 in the cell envelope. phosphatidylinositol 4-kinase (1-16:1, 2-18:1), cell envelope (arm), encoded by LSB6_SCHPO or STT4_SCHPO.
- 0.00010028 prot_Q9UT42 [cytoplasm] + pmet_r_2825 [cell envelope] -> H+ [cell envelope] + ADP [cell envelope] + 1-phosphatidyl-1D-myo-inositol 4-phosphate (1-16:1, 2-18:1) [cell envelope]. phosphatidylinositol 4-kinase (1-16:1, 2-18:1), cell envelope (No1), encoded by LSB6_SCHPO.
- ATP [cell envelope] + 1-phosphatidyl-1D-myo-inositol 4-phosphate (1-16:1, 2-18:1) [cell envelope] + 0.00015525 prot_O13853 [cytoplasm] -> H+ [cell envelope] + ADP [cell envelope] + 1-phosphatidyl-1D-myo-inositol 4,5-bisphosphate (1-16:1, 2-18:1) [cell envelope]. PI 4-P 5-kinase (1-16:1, 2-18:1), cell envelope (No1), encoded by ITS3_SCHPO.
- 1-phosphatidyl-1D-myo-inositol 4,5-bisphosphate (1-16:1, 2-18:1) [cell envelope] + H2O [cell envelope] + 2.5253e-05 prot_O43001 [cytoplasm] -> 1-phosphatidyl-1D-myo-inositol 4-phosphate (1-16:1, 2-18:1) [cell envelope] + phosphate [cell envelope]. PI 4,5-P2 phosphatase (1-16:1, 2-18:1), cell envelope (No1), encoded by SYJ1_SCHPO.
- 1-phosphatidyl-1D-myo-inositol 4-phosphate (1-16:1, 2-18:1) [cell envelope] + H2O [cell envelope] + 2.5253e-05 prot_O43001 [cytoplasm] -> 1-phosphatidyl-1D-myo-inositol (1-16:1, 2-18:1) [cell envelope] + phosphate [cell envelope]. PI 4-P phosphatase (1-16:1, 2-18:1), cell envelope (No1), encoded by SYJ1_SCHPO.
- 0.00010028 prot_Q9USR3 [cytoplasm] + pmet_r_2825 [cell envelope] -> H+ [cell envelope] + ADP [cell envelope] + 1-phosphatidyl-1D-myo-inositol 4-phosphate (1-16:1, 2-18:1) [cell envelope]. phosphatidylinositol 4-kinase (1-16:1, 2-18:1), cell envelope (No2), encoded by STT4_SCHPO.
- H2O [cell envelope] + 1-phosphatidyl-1D-myo-inositol 3,5-bisphosphate (1-18:0, 2-18:1) [cell envelope] + 2.5253e-05 prot_O43001 [cytoplasm] -> phosphate [cell envelope] + 1-phosphatidyl-1D-myo-inositol 3-phosphate (1-18:0, 2-18:1) [cell envelope]. PI 3,5-P2 phosphatase (1-18:0, 2-18:1), cell envelope (No1), encoded by SYJ1_SCHPO.
- H2O [cell envelope] + 1-phosphatidyl-1D-myo-inositol 3-phosphate (1-18:0, 2-18:1) [cell envelope] + 2.5253e-05 prot_O43001 [cytoplasm] -> 1-phosphatidyl-1D-myo-inositol (1-18:0, 2-18:1) [cell envelope] + phosphate [cell envelope]. PI 3-P phosphatase (1-18:0, 2-18:1), cell envelope (No1), encoded by SYJ1_SCHPO.
- ATP + 1-phosphatidyl-1D-myo-inositol (1-18:0, 2-18:1) -> pmet_r_2826 in the cell envelope. phosphatidylinositol 4-kinase (1-18:0, 2-18:1), cell envelope (arm), encoded by LSB6_SCHPO or STT4_SCHPO.
- 0.00010028 prot_Q9UT42 [cytoplasm] + pmet_r_2826 [cell envelope] -> H+ [cell envelope] + ADP [cell envelope] + 1-phosphatidyl-1D-myo-inositol 4-phosphate (1-18:0, 2-18:1) [cell envelope]. phosphatidylinositol 4-kinase (1-18:0, 2-18:1), cell envelope (No1), encoded by LSB6_SCHPO.
- ATP [cell envelope] + 1-phosphatidyl-1D-myo-inositol 4-phosphate (1-18:0, 2-18:1) [cell envelope] + 0.00015525 prot_O13853 [cytoplasm] -> H+ [cell envelope] + ADP [cell envelope] + 1-phosphatidyl-1D-myo-inositol 4,5-bisphosphate (1-18:0, 2-18:1) [cell envelope]. PI 4-P 5-kinase (1-18:0, 2-18:1), cell envelope (No1), encoded by ITS3_SCHPO.
- 1-phosphatidyl-1D-myo-inositol 4,5-bisphosphate (1-18:0, 2-18:1) [cell envelope] + H2O [cell envelope] + 2.5253e-05 prot_O43001 [cytoplasm] -> 1-phosphatidyl-1D-myo-inositol 4-phosphate (1-18:0, 2-18:1) [cell envelope] + phosphate [cell envelope]. PI 4,5-P2 phosphatase (1-18:0, 2-18:1), cell envelope (No1), encoded by SYJ1_SCHPO.
- 1-phosphatidyl-1D-myo-inositol 4-phosphate (1-18:0, 2-18:1) [cell envelope] + H2O [cell envelope] + 2.5253e-05 prot_O43001 [cytoplasm] -> 1-phosphatidyl-1D-myo-inositol (1-18:0, 2-18:1) [cell envelope] + phosphate [cell envelope]. PI 4-P phosphatase (1-18:0, 2-18:1), cell envelope (No1), encoded by SYJ1_SCHPO.
- 0.00010028 prot_Q9USR3 [cytoplasm] + pmet_r_2826 [cell envelope] -> H+ [cell envelope] + ADP [cell envelope] + 1-phosphatidyl-1D-myo-inositol 4-phosphate (1-18:0, 2-18:1) [cell envelope]. phosphatidylinositol 4-kinase (1-18:0, 2-18:1), cell envelope (No2), encoded by STT4_SCHPO.
- H2O [cell envelope] + 1-phosphatidyl-1D-myo-inositol 3,5-bisphosphate (1-18:1, 2-18:1) [cell envelope] + 2.5253e-05 prot_O43001 [cytoplasm] -> phosphate [cell envelope] + 1-phosphatidyl-1D-myo-inositol 3-phosphate (1-18:1, 2-18:1) [cell envelope]. PI 3,5-P2 phosphatase (1-18:1, 2-18:1), cell envelope (No1), encoded by SYJ1_SCHPO.
- H2O [cell envelope] + 1-phosphatidyl-1D-myo-inositol 3-phosphate (1-18:1, 2-18:1) [cell envelope] + 2.5253e-05 prot_O43001 [cytoplasm] -> 1-phosphatidyl-1D-myo-inositol (1-18:1, 2-18:1) [cell envelope] + phosphate [cell envelope]. PI 3-P phosphatase (1-18:1, 2-18:1), cell envelope (No1), encoded by SYJ1_SCHPO.
- ATP + 1-phosphatidyl-1D-myo-inositol (1-18:1, 2-18:1) -> pmet_r_2827 in the cell envelope. phosphatidylinositol 4-kinase (1-18:1, 2-18:1), cell envelope (arm), encoded by LSB6_SCHPO or STT4_SCHPO.
- 0.00010028 prot_Q9UT42 [cytoplasm] + pmet_r_2827 [cell envelope] -> H+ [cell envelope] + ADP [cell envelope] + 1-phosphatidyl-1D-myo-inositol 4-phosphate (1-18:1, 2-18:1) [cell envelope]. phosphatidylinositol 4-kinase (1-18:1, 2-18:1), cell envelope (No1), encoded by LSB6_SCHPO.
- ATP [cell envelope] + 1-phosphatidyl-1D-myo-inositol 4-phosphate (1-18:1, 2-18:1) [cell envelope] + 0.00015525 prot_O13853 [cytoplasm] -> H+ [cell envelope] + ADP [cell envelope] + 1-phosphatidyl-1D-myo-inositol 4,5-bisphosphate (1-18:1, 2-18:1) [cell envelope]. PI 4-P 5-kinase (1-18:1, 2-18:1), cell envelope (No1), encoded by ITS3_SCHPO.
- 1-phosphatidyl-1D-myo-inositol 4,5-bisphosphate (1-18:1, 2-18:1) [cell envelope] + H2O [cell envelope] + 2.5253e-05 prot_O43001 [cytoplasm] -> 1-phosphatidyl-1D-myo-inositol 4-phosphate (1-18:1, 2-18:1) [cell envelope] + phosphate [cell envelope]. PI 4,5-P2 phosphatase (1-18:1, 2-18:1), cell envelope (No1), encoded by SYJ1_SCHPO.
- 1-phosphatidyl-1D-myo-inositol 4-phosphate (1-18:1, 2-18:1) [cell envelope] + H2O [cell envelope] + 2.5253e-05 prot_O43001 [cytoplasm] -> 1-phosphatidyl-1D-myo-inositol (1-18:1, 2-18:1) [cell envelope] + phosphate [cell envelope]. PI 4-P phosphatase (1-18:1, 2-18:1), cell envelope (No1), encoded by SYJ1_SCHPO.
- 0.00010028 prot_Q9USR3 [cytoplasm] + pmet_r_2827 [cell envelope] -> H+ [cell envelope] + ADP [cell envelope] + 1-phosphatidyl-1D-myo-inositol 4-phosphate (1-18:1, 2-18:1) [cell envelope]. phosphatidylinositol 4-kinase (1-18:1, 2-18:1), cell envelope (No2), encoded by STT4_SCHPO.
- H2O + 1-phosphatidyl-1D-myo-inositol 3,5-bisphosphate (1-16:0, 2-16:1) + 2.5253e-05 prot_O43001 -> phosphate + 1-phosphatidyl-1D-myo-inositol 3-phosphate (1-16:0, 2-16:1) in the cytoplasm. PI 3,5-P2 phosphatase (1-16:0, 2-16:1), cytoplasm (No1), encoded by SYJ1_SCHPO.
- H2O + 1-phosphatidyl-1D-myo-inositol 3-phosphate (1-16:0, 2-16:1) -> pmet_r_3120 in the cytoplasm. PI 3-P phosphatase (1-16:0, 2-16:1), cytoplasm (arm), encoded by YMR1_SCHPO or SYJ1_SCHPO.
- pmet_r_3120 + 2.5253e-05 prot_O13819 -> phosphate + 1-phosphatidyl-1D-myo-inositol (1-16:0, 2-16:1) in the cytoplasm. PI 3-P phosphatase (1-16:0, 2-16:1), cytoplasm (No1), encoded by YMR1_SCHPO.
- 2.5253e-05 prot_O43001 + pmet_r_3120 -> phosphate + 1-phosphatidyl-1D-myo-inositol (1-16:0, 2-16:1) in the cytoplasm. PI 3-P phosphatase (1-16:0, 2-16:1), cytoplasm (No2), encoded by SYJ1_SCHPO.
- H2O + 1-phosphatidyl-1D-myo-inositol 3,5-bisphosphate (1-16:1, 2-16:1) + 2.5253e-05 prot_O43001 -> phosphate + 1-phosphatidyl-1D-myo-inositol 3-phosphate (1-16:1, 2-16:1) in the cytoplasm. PI 3,5-P2 phosphatase (1-16:1, 2-16:1), cytoplasm (No1), encoded by SYJ1_SCHPO.
- H2O + 1-phosphatidyl-1D-myo-inositol 3-phosphate (1-16:1, 2-16:1) -> pmet_r_3121 in the cytoplasm. PI 3-P phosphatase (1-16:1, 2-16:1), cytoplasm (arm), encoded by YMR1_SCHPO or SYJ1_SCHPO.
- 2.5253e-05 prot_O13819 + pmet_r_3121 -> phosphate + 1-phosphatidyl-1D-myo-inositol (1-16:1, 2-16:1) in the cytoplasm. PI 3-P phosphatase (1-16:1, 2-16:1), cytoplasm (No1), encoded by YMR1_SCHPO.
- 2.5253e-05 prot_O43001 + pmet_r_3121 -> phosphate + 1-phosphatidyl-1D-myo-inositol (1-16:1, 2-16:1) in the cytoplasm. PI 3-P phosphatase (1-16:1, 2-16:1), cytoplasm (No2), encoded by SYJ1_SCHPO.
- H2O + 1-phosphatidyl-1D-myo-inositol 3,5-bisphosphate (1-18:0, 2-16:1) + 2.5253e-05 prot_O43001 -> phosphate + 1-phosphatidyl-1D-myo-inositol 3-phosphate (1-18:0, 2-16:1) in the cytoplasm. PI 3,5-P2 phosphatase (1-18:0, 2-16:1), cytoplasm (No1), encoded by SYJ1_SCHPO.
- H2O + 1-phosphatidyl-1D-myo-inositol 3-phosphate (1-18:0, 2-16:1) -> pmet_r_3122 in the cytoplasm. PI 3-P phosphatase (1-18:0, 2-16:1), cytoplasm (arm), encoded by YMR1_SCHPO or SYJ1_SCHPO.
- 2.5253e-05 prot_O13819 + pmet_r_3122 -> phosphate + 1-phosphatidyl-1D-myo-inositol (1-18:0, 2-16:1) in the cytoplasm. PI 3-P phosphatase (1-18:0, 2-16:1), cytoplasm (No1), encoded by YMR1_SCHPO.
- 2.5253e-05 prot_O43001 + pmet_r_3122 -> phosphate + 1-phosphatidyl-1D-myo-inositol (1-18:0, 2-16:1) in the cytoplasm. PI 3-P phosphatase (1-18:0, 2-16:1), cytoplasm (No2), encoded by SYJ1_SCHPO.
- H2O + 1-phosphatidyl-1D-myo-inositol 3,5-bisphosphate (1-18:1, 2-16:1) + 2.5253e-05 prot_O43001 -> phosphate + 1-phosphatidyl-1D-myo-inositol 3-phosphate (1-18:1, 2-16:1) in the cytoplasm. PI 3,5-P2 phosphatase (1-18:1, 2-16:1), cytoplasm (No1), encoded by SYJ1_SCHPO.
- H2O + 1-phosphatidyl-1D-myo-inositol 3-phosphate (1-18:1, 2-16:1) -> pmet_r_3123 in the cytoplasm. PI 3-P phosphatase (1-18:1, 2-16:1), cytoplasm (arm), encoded by YMR1_SCHPO or SYJ1_SCHPO.
- 2.5253e-05 prot_O13819 + pmet_r_3123 -> phosphate + 1-phosphatidyl-1D-myo-inositol (1-18:1, 2-16:1) in the cytoplasm. PI 3-P phosphatase (1-18:1, 2-16:1), cytoplasm (No1), encoded by YMR1_SCHPO.
- 2.5253e-05 prot_O43001 + pmet_r_3123 -> phosphate + 1-phosphatidyl-1D-myo-inositol (1-18:1, 2-16:1) in the cytoplasm. PI 3-P phosphatase (1-18:1, 2-16:1), cytoplasm (No2), encoded by SYJ1_SCHPO.
- H2O + 1-phosphatidyl-1D-myo-inositol 3,5-bisphosphate (1-16:0, 2-18:1) + 2.5253e-05 prot_O43001 -> phosphate + 1-phosphatidyl-1D-myo-inositol 3-phosphate (1-16:0, 2-18:1) in the cytoplasm. PI 3,5-P2 phosphatase (1-16:0, 2-18:1), cytoplasm (No1), encoded by SYJ1_SCHPO.
- H2O + 1-phosphatidyl-1D-myo-inositol 3-phosphate (1-16:0, 2-18:1) -> pmet_r_3124 in the cytoplasm. PI 3-P phosphatase (1-16:0, 2-18:1), cytoplasm (arm), encoded by YMR1_SCHPO or SYJ1_SCHPO.
- 2.5253e-05 prot_O13819 + pmet_r_3124 -> phosphate + 1-phosphatidyl-1D-myo-inositol (1-16:0, 2-18:1) in the cytoplasm. PI 3-P phosphatase (1-16:0, 2-18:1), cytoplasm (No1), encoded by YMR1_SCHPO.
- 2.5253e-05 prot_O43001 + pmet_r_3124 -> phosphate + 1-phosphatidyl-1D-myo-inositol (1-16:0, 2-18:1) in the cytoplasm. PI 3-P phosphatase (1-16:0, 2-18:1), cytoplasm (No2), encoded by SYJ1_SCHPO.
- H2O + 1-phosphatidyl-1D-myo-inositol 3,5-bisphosphate (1-16:1, 2-18:1) + 2.5253e-05 prot_O43001 -> phosphate + 1-phosphatidyl-1D-myo-inositol 3-phosphate (1-16:1, 2-18:1) in the cytoplasm. PI 3,5-P2 phosphatase (1-16:1, 2-18:1), cytoplasm (No1), encoded by SYJ1_SCHPO.
- H2O + 1-phosphatidyl-1D-myo-inositol 3-phosphate (1-16:1, 2-18:1) -> pmet_r_3125 in the cytoplasm. PI 3-P phosphatase (1-16:1, 2-18:1), cytoplasm (arm), encoded by YMR1_SCHPO or SYJ1_SCHPO.
- 2.5253e-05 prot_O13819 + pmet_r_3125 -> phosphate + 1-phosphatidyl-1D-myo-inositol (1-16:1, 2-18:1) in the cytoplasm. PI 3-P phosphatase (1-16:1, 2-18:1), cytoplasm (No1), encoded by YMR1_SCHPO.
- 2.5253e-05 prot_O43001 + pmet_r_3125 -> phosphate + 1-phosphatidyl-1D-myo-inositol (1-16:1, 2-18:1) in the cytoplasm. PI 3-P phosphatase (1-16:1, 2-18:1), cytoplasm (No2), encoded by SYJ1_SCHPO.
- H2O + 1-phosphatidyl-1D-myo-inositol 3,5-bisphosphate (1-18:0, 2-18:1) + 2.5253e-05 prot_O43001 -> phosphate + 1-phosphatidyl-1D-myo-inositol 3-phosphate (1-18:0, 2-18:1) in the cytoplasm. PI 3,5-P2 phosphatase (1-18:0, 2-18:1), cytoplasm (No1), encoded by SYJ1_SCHPO.
- H2O + 1-phosphatidyl-1D-myo-inositol 3-phosphate (1-18:0, 2-18:1) -> pmet_r_3126 in the cytoplasm. PI 3-P phosphatase (1-18:0, 2-18:1), cytoplasm (arm), encoded by YMR1_SCHPO or SYJ1_SCHPO.
- 2.5253e-05 prot_O13819 + pmet_r_3126 -> phosphate + 1-phosphatidyl-1D-myo-inositol (1-18:0, 2-18:1) in the cytoplasm. PI 3-P phosphatase (1-18:0, 2-18:1), cytoplasm (No1), encoded by YMR1_SCHPO.
- 2.5253e-05 prot_O43001 + pmet_r_3126 -> phosphate + 1-phosphatidyl-1D-myo-inositol (1-18:0, 2-18:1) in the cytoplasm. PI 3-P phosphatase (1-18:0, 2-18:1), cytoplasm (No2), encoded by SYJ1_SCHPO.
- H2O + 1-phosphatidyl-1D-myo-inositol 3,5-bisphosphate (1-18:1, 2-18:1) + 2.5253e-05 prot_O43001 -> phosphate + 1-phosphatidyl-1D-myo-inositol 3-phosphate (1-18:1, 2-18:1) in the cytoplasm. PI 3,5-P2 phosphatase (1-18:1, 2-18:1), cytoplasm (No1), encoded by SYJ1_SCHPO.
- H2O + 1-phosphatidyl-1D-myo-inositol 3-phosphate (1-18:1, 2-18:1) -> pmet_r_3127 in the cytoplasm. PI 3-P phosphatase (1-18:1, 2-18:1), cytoplasm (arm), encoded by YMR1_SCHPO or SYJ1_SCHPO.
- 2.5253e-05 prot_O13819 + pmet_r_3127 -> phosphate + 1-phosphatidyl-1D-myo-inositol (1-18:1, 2-18:1) in the cytoplasm. PI 3-P phosphatase (1-18:1, 2-18:1), cytoplasm (No1), encoded by YMR1_SCHPO.
- 2.5253e-05 prot_O43001 + pmet_r_3127 -> phosphate + 1-phosphatidyl-1D-myo-inositol (1-18:1, 2-18:1) in the cytoplasm. PI 3-P phosphatase (1-18:1, 2-18:1), cytoplasm (No2), encoded by SYJ1_SCHPO.
- H2O + 1-phosphatidyl-1D-myo-inositol 4,5-bisphosphate (1-16:0, 2-16:1) + 2.5253e-05 prot_O43001 -> phosphate + 1-phosphatidyl-1D-myo-inositol 4-phosphate (1-16:0, 2-16:1) in the cytoplasm. PI 4,5-P2 phosphatase (1-16:0, 2-16:1), cytoplasm (No1), encoded by SYJ1_SCHPO.
- H2O + 1-phosphatidyl-1D-myo-inositol 4-phosphate (1-16:0, 2-16:1) + 2.5253e-05 prot_O43001 -> phosphate + 1-phosphatidyl-1D-myo-inositol (1-16:0, 2-16:1) in the cytoplasm. PI 4-P phosphatase (1-16:0, 2-16:1), cytoplasm (No1), encoded by SYJ1_SCHPO.
- H2O + 1-phosphatidyl-1D-myo-inositol 4,5-bisphosphate (1-16:1, 2-16:1) + 2.5253e-05 prot_O43001 -> phosphate + 1-phosphatidyl-1D-myo-inositol 4-phosphate (1-16:1, 2-16:1) in the cytoplasm. PI 4,5-P2 phosphatase (1-16:1, 2-16:1), cytoplasm (No1), encoded by SYJ1_SCHPO.
- H2O + 1-phosphatidyl-1D-myo-inositol 4-phosphate (1-16:1, 2-16:1) + 2.5253e-05 prot_O43001 -> phosphate + 1-phosphatidyl-1D-myo-inositol (1-16:1, 2-16:1) in the cytoplasm. PI 4-P phosphatase (1-16:1, 2-16:1), cytoplasm (No1), encoded by SYJ1_SCHPO.
- H2O + 1-phosphatidyl-1D-myo-inositol 4,5-bisphosphate (1-18:0, 2-16:1) + 2.5253e-05 prot_O43001 -> phosphate + 1-phosphatidyl-1D-myo-inositol 4-phosphate (1-18:0, 2-16:1) in the cytoplasm. PI 4,5-P2 phosphatase (1-18:0, 2-16:1), cytoplasm (No1), encoded by SYJ1_SCHPO.
- H2O + 1-phosphatidyl-1D-myo-inositol 4-phosphate (1-18:0, 2-16:1) + 2.5253e-05 prot_O43001 -> phosphate + 1-phosphatidyl-1D-myo-inositol (1-18:0, 2-16:1) in the cytoplasm. PI 4-P phosphatase (1-18:0, 2-16:1), cytoplasm (No1), encoded by SYJ1_SCHPO.
- H2O + 1-phosphatidyl-1D-myo-inositol 4,5-bisphosphate (1-18:1, 2-16:1) + 2.5253e-05 prot_O43001 -> phosphate + 1-phosphatidyl-1D-myo-inositol 4-phosphate (1-18:1, 2-16:1) in the cytoplasm. PI 4,5-P2 phosphatase (1-18:1, 2-16:1), cytoplasm (No1), encoded by SYJ1_SCHPO.
- H2O + 1-phosphatidyl-1D-myo-inositol 4-phosphate (1-18:1, 2-16:1) + 2.5253e-05 prot_O43001 -> phosphate + 1-phosphatidyl-1D-myo-inositol (1-18:1, 2-16:1) in the cytoplasm. PI 4-P phosphatase (1-18:1, 2-16:1), cytoplasm (No1), encoded by SYJ1_SCHPO.
- H2O + 1-phosphatidyl-1D-myo-inositol 4,5-bisphosphate (1-16:0, 2-18:1) + 2.5253e-05 prot_O43001 -> phosphate + 1-phosphatidyl-1D-myo-inositol 4-phosphate (1-16:0, 2-18:1) in the cytoplasm. PI 4,5-P2 phosphatase (1-16:0, 2-18:1), cytoplasm (No1), encoded by SYJ1_SCHPO.
- H2O + 1-phosphatidyl-1D-myo-inositol 4-phosphate (1-16:0, 2-18:1) + 2.5253e-05 prot_O43001 -> phosphate + 1-phosphatidyl-1D-myo-inositol (1-16:0, 2-18:1) in the cytoplasm. PI 4-P phosphatase (1-16:0, 2-18:1), cytoplasm (No1), encoded by SYJ1_SCHPO.
- H2O + 1-phosphatidyl-1D-myo-inositol 4,5-bisphosphate (1-16:1, 2-18:1) + 2.5253e-05 prot_O43001 -> phosphate + 1-phosphatidyl-1D-myo-inositol 4-phosphate (1-16:1, 2-18:1) in the cytoplasm. PI 4,5-P2 phosphatase (1-16:1, 2-18:1), cytoplasm (No1), encoded by SYJ1_SCHPO.
- H2O + 1-phosphatidyl-1D-myo-inositol 4-phosphate (1-16:1, 2-18:1) + 2.5253e-05 prot_O43001 -> phosphate + 1-phosphatidyl-1D-myo-inositol (1-16:1, 2-18:1) in the cytoplasm. PI 4-P phosphatase (1-16:1, 2-18:1), cytoplasm (No1), encoded by SYJ1_SCHPO.
- H2O + 1-phosphatidyl-1D-myo-inositol 4,5-bisphosphate (1-18:0, 2-18:1) + 2.5253e-05 prot_O43001 -> phosphate + 1-phosphatidyl-1D-myo-inositol 4-phosphate (1-18:0, 2-18:1) in the cytoplasm. PI 4,5-P2 phosphatase (1-18:0, 2-18:1), cytoplasm (No1), encoded by SYJ1_SCHPO.
- H2O + 1-phosphatidyl-1D-myo-inositol 4-phosphate (1-18:0, 2-18:1) + 2.5253e-05 prot_O43001 -> phosphate + 1-phosphatidyl-1D-myo-inositol (1-18:0, 2-18:1) in the cytoplasm. PI 4-P phosphatase (1-18:0, 2-18:1), cytoplasm (No1), encoded by SYJ1_SCHPO.
- H2O + 1-phosphatidyl-1D-myo-inositol 4,5-bisphosphate (1-18:1, 2-18:1) + 2.5253e-05 prot_O43001 -> phosphate + 1-phosphatidyl-1D-myo-inositol 4-phosphate (1-18:1, 2-18:1) in the cytoplasm. PI 4,5-P2 phosphatase (1-18:1, 2-18:1), cytoplasm (No1), encoded by SYJ1_SCHPO.
- H2O + 1-phosphatidyl-1D-myo-inositol 4-phosphate (1-18:1, 2-18:1) + 2.5253e-05 prot_O43001 -> phosphate + 1-phosphatidyl-1D-myo-inositol (1-18:1, 2-18:1) in the cytoplasm. PI 4-P phosphatase (1-18:1, 2-18:1), cytoplasm (No1), encoded by SYJ1_SCHPO.
- dihydroxyacetone phosphate + 5.5556e-07 prot_P07669 -> glyceraldehyde 3-phosphate in the cytoplasm. triose-phosphate isomerase (No1), encoded by TPIS_SCHPO.
- glyceraldehyde 3-phosphate + 1.6633e-08 prot_P07669 -> dihydroxyacetone phosphate in the cytoplasm. triose-phosphate isomerase (reversible) (No1), encoded by TPIS_SCHPO.